Glycolysis / Gluconeogenesis in Comamonas serinivorans DSM 26136
Subsystem of EMBL GEMs Comamonas serinivorans DSM 26136, a genome-scale metabolic model of Comamonas serinivorans DSM 26136. It holds 18 reactions and 21 genes.
The model file names no subsystems; reactions are grouped by the subsystem or pathway that their identifiers have in BiGG, VMH, KEGG or MetaCyc, so a group may be only a fragment of its pathway.

- D-Glycerate 2-phosphate <=> H2O + Phosphoenolpyruvate in the cytosol. Enolase (EC 4.2.1.11), encoded by WP_087281072.1.
- ADP + H+ + Phosphoenolpyruvate => ATP + Pyruvate in the cytosol. Pyruvate kinase (EC 2.7.1.40), encoded by WP_087276025.1 or WP_087284094.1.
- L-Lactate + Nicotinamide adenine dinucleotide <=> H+ + Nicotinamide adenine dinucleotide - reduced + Pyruvate in the cytosol. L-lactate dehydrogenase (EC 1.1.1.27), no gene assigned.
- Coenzyme A + Nicotinamide adenine dinucleotide + Pyruvate => Acetyl-CoA + CO2 + Nicotinamide adenine dinucleotide - reduced in the cytosol. Pyruvate dehydrogenase (EC 2.3.1.12), encoded by (WP_087278686.1 and WP_087279690.1 and WP_087279692.1) or (WP_087279690.1 and WP_087279692.1 and WP_087280978.1).
- ATP + H2O + Pyruvate => AMP + 2 H+ + Phosphoenolpyruvate + Phosphate in the cytosol. Phosphoenolpyruvate synthase (EC 2.7.9.2), encoded by WP_087280277.1 or WP_087280873.1.
- Beta D glucose 6 phosphate <=> D-Fructose 6-phosphate in the cytosol. Glucose 6 phosphate isomerase (EC 5.3.1.9), encoded by WP_087284871.1.
- ATP + D-Fructose 6-phosphate => ADP + D-Fructose 1,6-bisphosphate + H+ in the cytosol. Phosphofructokinase (EC 2.7.1.11), encoded by WP_087282368.1.
- D-Fructose 1,6-bisphosphate <=> Dihydroxyacetone phosphate + Glyceraldehyde 3-phosphate in the cytosol. Fructose-bisphosphate aldolase (EC 4.1.2.13), encoded by WP_087276028.1.
- Dihydroxyacetone phosphate <=> Glyceraldehyde 3-phosphate in the cytosol. Triose-phosphate isomerase (EC 5.3.1.1), encoded by WP_087278023.1.
- Glyceraldehyde 3-phosphate + Nicotinamide adenine dinucleotide + Phosphate <=> 3-Phospho-D-glyceroyl phosphate + H+ + Nicotinamide adenine dinucleotide - reduced in the cytosol. Glyceraldehyde-3-phosphate dehydrogenase (EC 1.2.1.59), encoded by WP_087275569.1.
- 3-Phospho-D-glycerate + ATP <=> 3-Phospho-D-glyceroyl phosphate + ADP in the cytosol. Phosphoglycerate kinase (EC 2.7.2.3), encoded by WP_087283441.1.
- D-Fructose 1,6-bisphosphate + H2O => D-Fructose 6-phosphate + Phosphate in the cytosol. Fructose-bisphosphatase (EC 3.1.3.11), encoded by WP_087282336.1.
- D-Glucose 6-phosphate <=> D-Fructose 6-phosphate in the cytosol. Glucose-6-phosphate isomerase (EC 5.3.1.9), encoded by WP_087284871.1.
- GTP + Oxaloacetate => CO2 + GDP + Phosphoenolpyruvate in the cytosol. PEPCK re (EC 4.1.1.32), encoded by WP_087276163.1.
- D-Glycerate 2-phosphate <=> 3-Phospho-D-glycerate in the cytosol. Phosphoglycerate mutase (EC 5.4.2.12), encoded by WP_087282455.1 or WP_087283157.1.
- Glycogen + Phosphate => D-Glucose 1-phosphate in the cytosol. Glycogen phosphorylase, no gene assigned.
- ATP + D-Glucose 1-phosphate + H+ => ADPglucose + Diphosphate in the cytosol. Glucose-1-phosphate adenylyltransferase (EC 2.7.7.27), encoded by WP_087284272.1.
- ADPglucose => ADP + Glycogen + H+ in the cytosol. Glycogen synthase (ADPGlc) (EC 2.4.1.21), encoded by WP_087279468.1.